Organism: Selaginella moellendorffii. Proteins placed by automatic annotation (unreviewed entries).

Member: peptidylprolyl isomerase (EC 5.2.1.8). Genes: PUB49-1 (SELMODRAFT_270432, D8QZK3), PUB49-2 (SELMODRAFT_267846, D8RWA5)
  [protein]-peptidylproline (omega=180) = [protein]-peptidylproline (omega=0) [RHEA:16237]
Other members. Genes: PUB59-1 (SELMODRAFT_437541, D8QMX0), RPT2B-1 (SELMODRAFT_118052, D8QP83), SELMODRAFT_270156 (D8QPF4), SELMODRAFT_75609 (D8QPH0), SELMODRAFT_402081 (D8QPI7), SELMODRAFT_74711 (D8QPQ0), SELMODRAFT_73860 (D8QPY5), SELMODRAFT_437336 (D8QQ86), SELMODRAFT_69585 (D8QQY9), SELMODRAFT_74587 (D8QR05), SELMODRAFT_77081 (D8QRE1), SELMODRAFT_68562 (D8QSN5), SELMODRAFT_77566 (D8QT51), SELMODRAFT_79007 (D8QU62), SELMODRAFT_438209 (D8QV21), SELMODRAFT_404646 (D8QVZ2), SELMODRAFT_80532 (D8QWE1), SELMODRAFT_405202 (D8QWK3), SELMODRAFT_438576 (D8QWU6), RPT2C-1 (SELMODRAFT_141980, D8QX13), NPH3A-1 (SELMODRAFT_166345, D8QX86), SELMODRAFT_165881 (D8QXP7), SELMODRAFT_59572 (D8QY88), SELMODRAFT_270367 (D8QYF8), SELMODRAFT_81263 (D8QYY5), PUB43-2 (SELMODRAFT_82283, D8QZF9), SELMODRAFT_438800 (D8QZJ1), UFD2-1 (SELMODRAFT_142432, D8QZQ6), SELMODRAFT_405881 (D8QZZ5), SELMODRAFT_405983 (D8R0A3), SELMODRAFT_167271 (D8R2D4), SELMODRAFT_406756 (D8R2U6), PUB12-2 (SELMODRAFT_84320, D8R4N0), SELMODRAFT_116315 (D8R5Z0), SELMODRAFT_407558 (D8R600), PUB59-2 (SELMODRAFT_168695, D8R7B2), SELMODRAFT_87444 (D8R7X8), SELMODRAFT_87949 (D8R8M1), SELMODRAFT_87873 (D8R8M7), SELMODRAFT_32362 (D8RA74), SELMODRAFT_409508 (D8RBP2), SELMODRAFT_231208 (D8RC95), SELMODRAFT_145914 (D8RCF4), SELMODRAFT_90136 (D8RCM6), NPH3C-1 (SELMODRAFT_90150, D8RCY8), PUB26-2 (SELMODRAFT_231257, D8RD43), SELMODRAFT_90666 (D8RDC7), SELMODRAFT_91888 (D8REK0), SELMODRAFT_410380 (D8REK2), SELMODRAFT_410663 (D8RFG5), SELMODRAFT_92304 (D8RFV2), NPH3B-1 (SELMODRAFT_93693, D8RGD8), COP1-1 (SELMODRAFT_171333, D8RGE3), RPT2A-1 (SELMODRAFT_231529, D8RHM9), SELMODRAFT_61948 (D8RHP8), SELMODRAFT_93997 (D8RI15), SELMODRAFT_94393 (D8RI40), SELMODRAFT_11632 (D8RI43), SELMODRAFT_29890 (D8RIK2), SELMODRAFT_94734 (D8RJG1), PUB12-1 (SELMODRAFT_95682, D8RK16), SELMODRAFT_172230 (D8RKK7), SELMODRAFT_172324 (D8RKY2), SELMODRAFT_8844 (D8RLI6), SELMODRAFT_29887 (D8RM08), SELMODRAFT_412606 (D8RM15), SELMODRAFT_39284 (D8RM19), SELMODRAFT_441685 (D8RM21), SINAT5A-1 (SELMODRAFT_119614, D8RML3), SELMODRAFT_8822 (D8RN03), SELMODRAFT_413195 (D8RNN2), SELMODRAFT_98727 (D8RNY6), SELMODRAFT_10235 (D8RPB0), SELMODRAFT_441994 (D8RPJ7), SINAT5B-1 (SELMODRAFT_98090, D8RPM6), SELMODRAFT_99101 (D8RQ07), SELMODRAFT_59340 (D8RR19), SELMODRAFT_51852 (D8RRN1), SELMODRAFT_414320 (D8RSD0), PUB26-1 (SELMODRAFT_54896, D8RSL5), NPH3C-2 (SELMODRAFT_51551, D8RSS3), SELMODRAFT_101205 (D8RT48), ZTL_1 (SELMODRAFT_174189, D8RTR5), SELMODRAFT_414754 (D8RTU7), SELMODRAFT_271097 (D8RU29), SELMODRAFT_101722 (D8RU71), SELMODRAFT_415026 (D8RUD4), PUB17-1 (SELMODRAFT_415326, D8RVS0), SELMODRAFT_442810 (D8RWB7), PUB43-1 (SELMODRAFT_103330, D8RWF1), SELMODRAFT_103814 (D8RWZ1), SELMODRAFT_104036 (D8RXI8), SELMODRAFT_415939 (D8RXL0), SELMODRAFT_416062 (D8RXY6), SELMODRAFT_104828 (D8RYU6), SELMODRAFT_416356 (D8RZ13), SELMODRAFT_104879 (D8RZ14), SELMODRAFT_175555 (D8RZ39), SELMODRAFT_105050 (D8RZ71), SELMODRAFT_105398 (D8RZM2), SKP1-1 (SELMODRAFT_154042, D8S106), PUB17-2 (SELMODRAFT_443594, D8S2H5), SELMODRAFT_59604 (D8S360), SELMODRAFT_39553 (D8S366), RPT2A-2 (SELMODRAFT_443843, D8S4U9), SELMODRAFT_51906 (D8S4W6), NPH3B-2 (SELMODRAFT_108722, D8S4Z3), COP1-2 (SELMODRAFT_176960, D8S4Z7), SELMODRAFT_418457 (D8S5S2), SELMODRAFT_109372 (D8S663), SELMODRAFT_39719 (D8S821), SELMODRAFT_112193 (D8SA14), UPL1-2 (SELMODRAFT_154179, D8SC62), SELMODRAFT_113592 (D8SC90), SELMODRAFT_444776 (D8SCW8), SELMODRAFT_51240 (D8SDM2), SELMODRAFT_114845 (D8SDU6), ASK21-1 (SELMODRAFT_115864, D8SFP2), SELMODRAFT_421733 (D8SG70), SELMODRAFT_445238 (D8SH25), SELMODRAFT_422107 (D8SHD0), SELMODRAFT_179776 (D8SHI4), SELMODRAFT_33560 (D8SKB4), RPT2D-1 (SELMODRAFT_228979, D8SKF7), SELMODRAFT_119112 (D8SKI6), SELMODRAFT_119447 (D8SKS5), SELMODRAFT_41798 (D8SL08), SELMODRAFT_271682 (D8SL23), SELMODRAFT_10232 (D8SM19), SELMODRAFT_423623 (D8SMA2), SINAT5B-2 (SELMODRAFT_268881, D8SMD1), SELMODRAFT_423775 (D8SMT8), SELMODRAFT_121181 (D8SN53), SELMODRAFT_156885 (D8SNB7), SELMODRAFT_423964 (D8SND1), PUB13-2 (SELMODRAFT_181353, D8SNN8), SELMODRAFT_424061 (D8SNP1), SELMODRAFT_446098 (D8SNP9), SELMODRAFT_451327 (D8SPA6), SELMODRAFT_181848 (D8SQI9), SELMODRAFT_123188 (D8SR17), SELMODRAFT_29893 (D8SR72), SELMODRAFT_123205 (D8SRD8), SELMODRAFT_424922 (D8SRF2), PUB13-1 (SELMODRAFT_182197, D8SS28), SELMODRAFT_425121 (D8SS31), SELMODRAFT_425129 (D8SS39), SELMODRAFT_123877 (D8SSS2), SELMODRAFT_125570 (D8SV16), SELMODRAFT_426053 (D8SV59), SELMODRAFT_125560 (D8SV60), SELMODRAFT_446901 (D8SV85), SELMODRAFT_127189 (D8SXC1), SELMODRAFT_426843 (D8SXP2), RPT2C-2 (SELMODRAFT_447227, D8SXV6), NPH3A-2 (SELMODRAFT_183709, D8SY28), SELMODRAFT_44944 (D8SY81), SELMODRAFT_47524 (D8SZ80), SELMODRAFT_23109 (D8T0D0), RPT2D-2 (SELMODRAFT_272040, D8T0H0), SELMODRAFT_427905 (D8T130), SELMODRAFT_235743 (D8T131), UPL1-1 (SELMODRAFT_160088, D8T159), SELMODRAFT_184959 (D8T344), SELMODRAFT_131125 (D8T3J7), PUB2-1 (SELMODRAFT_447942, D8T3P6), SELMODRAFT_185454 (D8T4W4), SELMODRAFT_49525 (D8T4Y7), SELMODRAFT_185507 (D8T534), SELMODRAFT_429186 (D8T5B4), FKF1-2 (SELMODRAFT_185596, D8T5E7), SELMODRAFT_429270 (D8T5L8), SELMODRAFT_161306 (D8T5S9), SELMODRAFT_133552 (D8T718), SELMODRAFT_133410 (D8T750), SELMODRAFT_269807 (D8T779), SELMODRAFT_133879 (D8T7Q5), SELMODRAFT_448587 (D8T8C1), UFD2-2 (SELMODRAFT_162102, D8T8W5), SKP21-2 (SELMODRAFT_134964, D8T9D6), PUB2-2 (SELMODRAFT_448784, D8TA67), SELMODRAFT_431137 (D8TBM8), SELMODRAFT_431243 (D8TBZ9), SELMODRAFT_137213 (D8TD89), SELMODRAFT_272340 (D8TE34), SELMODRAFT_138945 (D8TGC9)

Pathway: protein ubiquitination (protein modification) in Selaginella moellendorffii.
